# Lysine degradation - Mycolicibacterium sp. HK-90
KEGG pathway myh00310
Organism: Mycolicibacterium sp. HK-90 (Prokaryotes > Bacteria > Actinomycetota > Mycolicibacterium)
The steps and any description are KEGG's general ones. This genome's genes are matched to them by orthology.
Class: Metabolism > Amino acid metabolism

## Reactions
5-Aminopentanoate <=> 5-Oxopentanoate. 5-Aminopentanoate + 2-Oxoglutarate <=> 5-Oxopentanoate + L-Glutamate (R02274, EC 2.6.1.48). Catalysed by 4-aminobutyrate aminotransferase / (S)-3-amino-2-methylpropionate transaminase / 5-aminovalerate transaminase: gabT (QU592_03135), gabT (QU592_07380), gabT (QU592_13745).
5-Oxopentanoate <=> Glutarate. 5-Oxopentanoate + NAD+ + H2O <=> Glutarate + NADH + H+ (R02401, EC 1.2.1.20). Catalysed by succinate-semialdehyde dehydrogenase / glutarate-semialdehyde dehydrogenase: QU592_02415, QU592_03140, QU592_07330, QU592_25080, QU592_26855, QU592_29925.
Glutaryl-CoA => Crotonoyl-CoA. Glutaryl-CoA + Electron-transferring flavoprotein <=> Crotonoyl-CoA + Reduced electron-transferring flavoprotein + CO2 (R02488, EC 1.3.8.6). Catalysed by glutaryl-CoA dehydrogenase: QU592_07385, QU592_09520, QU592_11640.
Crotonoyl-CoA => (S)-3-Hydroxybutanoyl-CoA. (S)-3-Hydroxybutanoyl-CoA <=> Crotonoyl-CoA + H2O (R03026, EC 4.2.1.17). Catalysed by enoyl-CoA hydratase: QU592_10870, QU592_14715, QU592_20995, QU592_23870; 3-hydroxyacyl-CoA dehydrogenase / enoyl-CoA hydratase / 3-hydroxybutyryl-CoA epimerase: QU592_26075.
(S)-3-Hydroxybutanoyl-CoA <=> Acetoacetyl-CoA. (S)-3-Hydroxybutanoyl-CoA + NAD+ <=> Acetoacetyl-CoA + NADH + H+ (R01975, EC 1.1.1.35). Catalysed by 3-hydroxyacyl-CoA dehydrogenase / enoyl-CoA hydratase / 3-hydroxybutyryl-CoA epimerase: QU592_26075.
Acetoacetyl-CoA => Acetyl-CoA. 2 Acetyl-CoA <=> CoA + Acetoacetyl-CoA (R00238, EC 2.3.1.9). Catalysed by acetyl-CoA C-acetyltransferase: QU592_01600, QU592_02285, QU592_10250, QU592_10320, QU592_16880, QU592_21710, QU592_22010, QU592_23850, QU592_24960, QU592_25375, QU592_26080, QU592_26910.
L-2-Aminoadipate 6-semialdehyde <=> L-2-Aminoadipate (R13037). Catalysed by L-aminoadipate-semialdehyde dehydrogenase: QU592_08665.
Enzyme N6-(dihydrolipoyl)lysine => Enzyme N6-(lipoyl)lysine. Enzyme N6-(dihydrolipoyl)lysine + NAD+ <=> Enzyme N6-(lipoyl)lysine + NADH + H+ (R07618, EC 1.8.1.4). Catalysed by dihydrolipoyl dehydrogenase: lpdA (QU592_04755), lpdA (QU592_16815).
4-Trimethylammoniobutanal => 4-Trimethylammoniobutanoate. 4-Trimethylammoniobutanal + NAD+ + H2O <=> 4-Trimethylammoniobutanoate + NADH + H+ (R03283, EC 1.2.1.3). Catalysed by aldehyde dehydrogenase (NAD+): QU592_01355, QU592_01435, QU592_02660, QU592_02705, QU592_10405, QU592_11905, QU592_12975, QU592_14245, QU592_21280, QU592_21330, QU592_26590.
